One subsystem of AGORA2 Flavobacterium cucumis DSM 18830, a genome-scale metabolic model of Flavobacterium cucumis DSM 18830, version 2.01: 24 reactions and 16 genes.

1. (S)-2-methylbutanoyl-CoA:enzyme N6-(dihydrolipoyl)lysine S-(2-methylbutanoyl)transferase, EC 2.3.1.168
   2-methylbutanoyl-CoA(4-) + dihydrolipoamide ⇌ S-(2-Methylbutanoyl)-dihydrolipoamide + Coenzyme A  (cytosol)
   Genes: BUE95_RS00410

2. 3-methylbutanoyl-CoA:enzyme N6-(dihydrolipoyl)lysine, EC 2.3.1.168
   dihydrolipoamide + Isovaleryl-CoA ⇌ S-(2-Methylbutanoyl)-dihydrolipoamide + Coenzyme A  (cytosol)
   Genes: BUE95_RS00410

3. LPAMMBT2, EC 1.2.4.4
   2-Methyl-1-hydroxybutyl-TPP + lipoamide ⇌ S-(2-Methylbutanoyl)-dihydrolipoamide + Thiamine diphosphate  (cytosol)
   Genes: (BUE95_RS09990 or BUE95_RS12000) and (BUE95_RS12000 or BUE95_RS09990)

4. Branched-chain alpha-keto acid dehydrogenase, E1 component, beta subunit (EC 1.2.4.4)
   3-methyl-2-oxobutanoate + proton + Thiamine diphosphate → 2-Methyl-1-hydroxypropyl-TPP + Carbon dioxide  (cytosol)
   Genes: (BUE95_RS12000 or BUE95_RS09990) and (BUE95_RS12000 or BUE95_RS09990)

5. LPAMMPT, EC 1.2.4.4
   2-Methyl-1-hydroxypropyl-TPP + lipoamide ⇌ S-(2-Methylpropanoyl)-dihydrolipoamide + Thiamine diphosphate  (cytosol)
   Genes: (BUE95_RS12000 or BUE95_RS09990) and (BUE95_RS09990 or BUE95_RS12000)

6. 2-methylpropanoyl-coa[c]:enzyme N6-(dihydrolipoyl)lysine, EC 2.3.1.168
   dihydrolipoamide + isobutyryl-CoA(4-) ⇌ S-(2-Methylpropanoyl)-dihydrolipoamide + Coenzyme A  (cytosol)
   Genes: BUE95_RS00410

7. 3 methyl 2 oxopentanoate decarboxylase, EC 1.2.4.4
   3-methyl-2-oxopentanoate + proton + Thiamine diphosphate → 2-Methyl-1-hydroxybutyl-TPP + Carbon dioxide  (cytosol)
   Genes: (BUE95_RS12000 or BUE95_RS09990) and (BUE95_RS12000 or BUE95_RS09990)

8. 4-methyl-2-oxopentanoate decarboxylase, EC 1.2.4.4
   4-methyl-2-oxopentanoate + proton + Thiamine diphosphate → 3-Methyl-1-hydroxybutyl-TPP + Carbon dioxide  (cytosol)
   Genes: (BUE95_RS09990 or BUE95_RS12000) and (BUE95_RS09990 or BUE95_RS12000)

9. LPAMMBT, EC 1.2.4.4
   3-Methyl-1-hydroxybutyl-TPP + lipoamide ⇌ S-(3-Methylbutanoyl)-dihydrolipoamide + Thiamine diphosphate  (cytosol)
   Genes: (BUE95_RS12000 or BUE95_RS09990) and (BUE95_RS09990 or BUE95_RS12000)

10. pyruvatethiamin diphosphate acetaldehydetransferase, EC 2.2.1.6
   proton + Pyruvate + Thiamine diphosphate → Carbon dioxide + Hydroxy ethyl Thiamin diphosphate  (cytosol)
   Genes: BUE95_RS05580 and BUE95_RS08685

11. Lipoamide synthase, EC 1.2.4.1
   S-Acetyldihydrolipoamide + Thiamine diphosphate → Hydroxy ethyl Thiamin diphosphate + lipoamide  (cytosol)
   Genes: BUE95_RS05580 and BUE95_RS08685

12. (S)-2-methylbutanoyl-CoA:oxygen 2,3-oxidoreductase, EC 1.3.8.1
   2 2-methylbutanoyl-CoA(4-) + O2 → 2 2-methylcrotonoyl-CoA(4-) + 2 Water  (cytosol)
   Genes: BUE95_RS09015 or BUE95_RS00870 or BUE95_RS08755

13. acyl-CoA dehydrogenase (Isobutiryl-CoA), EC 1.3.8.1
   2 isobutyryl-CoA(4-) + O2 → 2 2-Methylprop-2-enoyl-CoA + 2 Water  (cytosol)
   Genes: BUE95_RS08755 or BUE95_RS00870 or BUE95_RS09015

14. 3 hydroxyisobutyrate dehydrogenase, EC 1.1.1.31
   3-hydroxy-2-methylpropanoate + Nicotinamide adenine dinucleotide → 2-methyl-3-oxopropanoate + proton + Nicotinamide adenine dinucleotide - reduced  (cytosol)
   Genes: BUE95_RS09030

15. Isoleucine Transaminase, EC 2.6.1.42
   2-Oxoglutarate + L-isoleucine ⇌ 3-methyl-2-oxopentanoate + L-glutamate  (cytosol)
   Genes: BUE95_RS08995

16. Leucine Transaminase, EC 2.6.1.42, 2.6.1.6, 2.6.1.67
   2-Oxoglutarate + L-leucine ⇌ 4-methyl-2-oxopentanoate + L-glutamate  (cytosol)
   Genes: BUE95_RS08995

17. Valine Transaminase, EC 2.6.1.42, 2.6.1.6
   2-Oxoglutarate + L-valine ⇌ 3-methyl-2-oxobutanoate + L-glutamate  (cytosol)
   Genes: BUE95_RS08995

18. Valine dehydrogenase (NAD+), EC 1.4.1.23
   Water + Nicotinamide adenine dinucleotide + L-valine ⇌ 3-methyl-2-oxobutanoate + proton + Nicotinamide adenine dinucleotide - reduced + Ammonium  (cytosol)
   Genes: BUE95_RS11055

19. L-leucine:NAD+ oxidoreductase(deaminating) irreversible
   Water + L-leucine + Nicotinamide adenine dinucleotide → 4-methyl-2-oxopentanoate + proton + Nicotinamide adenine dinucleotide - reduced + Ammonium  (cytosol)
   Genes: BUE95_RS11055

20. ile-L[c]:nad[c]+ oxidoreductase(deaminating) irreversible
   Water + L-isoleucine + Nicotinamide adenine dinucleotide → 3-methyl-2-oxopentanoate + proton + Nicotinamide adenine dinucleotide - reduced + Ammonium  (cytosol)
   Genes: BUE95_RS11055

21. 2-Methylacetyl-CoA thiolase, EC 2.3.1.16
   2-methylacetoacetyl-CoA(4-) + Coenzyme A → Acetyl-CoA + Propanoyl-CoA  (cytosol)
   Genes: BUE95_RS09020

22. Methylcrotonyl-CoA carboxylase, EC 6.4.1.4
   3-methylbut-2-enoyl-CoA(4-) + ATP + Bicarbonate ⇌ trans-3-methylglutaconyl-CoA(5-) + ADP + proton + hydrogenphosphate  (cytosol)
   Genes: unknown gene and BUE95_RS12870

23. (S)-3-Hydroxy-3-methylglutaryl-CoA hydro-lyase, EC 4.2.1.18
   Hydroxymethylglutaryl-CoA ⇌ trans-3-methylglutaconyl-CoA(5-) + Water  (cytosol)
   Genes: BUE95_RS05025

24. 3-oxoacid CoA-transferase (Succinyl-CoA: acetoacetate), EC 2.8.3.5
   Acetoacetate + Succinyl-CoA → Acetoacetyl-CoA + Succinate  (cytosol)
   Genes: BUE95_RS03565 or BUE95_RS03570

Subsystem: Valine, leucine, and isoleucine metabolism